# Glucagon signaling pathway - Trachypithecus francoisi (Francois's langur)
KEGG pathway tfn04922
Organism: Trachypithecus francoisi (Francois's langur) (Eukaryotes > Animals > Mammals > Primates)
The steps and any description are KEGG's general ones. This genome's genes are matched to them by orthology.
Class: Organismal Systems > Endocrine system

Glucagon is conventionally regarded as a counterregulatory hormone for insulin and plays a critical anti-hypoglycemic role by maintaining glucose homeostasis in both animals and humans. To increase blood glucose, glucagon promotes hepatic glucose output by increasing glycogenolysis and gluconeogenesis and by decreasing glycogenesis and glycolysis in a concerted fashion via multiple mechanisms. Glucagon also stimulates hepatic mitochondrial beta-oxidation to supply energy for glucose production. Glucagon performs its main effect via activation of adenylate cyclase. The adenylate-cyclase-derived cAMP activates protein kinase A (PKA), which then phosphorylates downstream targets, such as cAMP response element binding protein (CREB) and the bifunctional enzyme 6-phosphofructo-2-kinase/ fructose-2,6-bisphosphatase (one of the isoforms being PFK/FBPase 1, encoded by PFKFB1).

## Interactions and regulation (reference wiring, genes placed by orthology)
* AKT1/AKT2/AKT3 activates PDE3B.
* PDE3B inhibits 3',5'-Cyclic AMP.
* 3',5'-Cyclic AMP activates PRKACG/PRKACB/PRKACA.
* PRKACG/PRKACB/PRKACA activates CREB1 group (CREB1, ATF2, ATF4, CREB3L1, CREB3, CREB3L2, CREB3L3, CREB5), ITPR1/ITPR2/ITPR3, PFKFB1 and the complex of PHKA2 group (PHKA2, PHKB, PHKG2, 117077363 [PHKA_B], 117073532 [PHKG], 117083595 [PHKG]) + CALML4 group (CALML4, CALM2, CALM1, CALM3, CALML3, CALML5, CALML6, 117069878 [CALM], 117079553 [CALM], 117070827 [CALM], 117095064 [CALM]) by phosphorylation.
* PRKACG/PRKACB/PRKACA indirectly activates PPP4R3C group (PPP4R3C, PPP4R3A, PPP4R3B, PPP4C, 117097521 [PPP4C]) and PRKAA2 group (PRKAA2, PRKAA1, PRKAB1, PRKAB2, PRKAG1, PRKAG2, PRKAG3).
* PRKACG/PRKACB/PRKACA inhibits GYS2/GYS1 and PKM by phosphorylation.
* CREB1 group changes state to CREB1 group.
* PPP4R3C group inhibits CRTC2 by dephosphorylation.
* CRTC2 changes state to CRTC2.
* PRKAA2 group inhibits ACACA/ACACB by phosphorylation.
* The complex of PHKA2 group + CALML4 group activates PYGL/PYGM/PYGB by phosphorylation.
* The complex of CREB1 group + CRTC2 + EP300/CREBBP induces expression of PPARGC1A, SIK1, G6PC3/G6PC1/G6PC2, PCK1/PCK2 and CPT1A/CPT1B/CPT1C.
* PPARGC1A changes state to PPARGC1A.
* SIK1 inhibits CRTC2 by phosphorylation.
* GCG activates GCGR.
* GCGR activates 117068997 [GNAS]/117069000 [GNAS] and GNAQ.
* GNAQ activates PLCB2 group (PLCB2, PLCB3, PLCB4, PLCB1).
* PLCB2 group activates D-myo-Inositol 1,4,5-trisphosphate.
* D-myo-Inositol 1,4,5-trisphosphate activates ITPR1/ITPR2/ITPR3.
* 117068997 [GNAS]/117069000 [GNAS] activates ADCY2.
* ADCY2 activates 3',5'-Cyclic AMP.
* Calcium cation activates CAMK2G group (CAMK2G, CAMK2B, CAMK2A, CAMK2D) and PPP3CA group (PPP3CA, PPP3CB, PPP3CC, PPP3R2, PPP3R1).
* PPP3CA group activates CRTC2 by dephosphorylation.
* CAMK2G group indirectly activates FOXO1 by phosphorylation.
* FOXO1 changes state to FOXO1.
* The complex of PPARGC1A + PPARA induces expression of G6PC3/G6PC1/G6PC2, PCK1/PCK2 and CPT1A/CPT1B/CPT1C.
* The complex of PPARGC1A + FOXO1 induces expression of G6PC3/G6PC1/G6PC2, PCK1/PCK2 and CPT1A/CPT1B/CPT1C.
* Malonyl-CoA inhibits CPT1A/CPT1B/CPT1C.
* PRMT1 activates FOXO1.
* beta-D-Fructose 2,6-bisphosphate activates PFKM/PFKP/PFKL.
* beta-D-Fructose 2,6-bisphosphate inhibits FBP1/FBP2.

## Genes
* AKT1 (117071286): RAC-alpha serine/threonine-protein kinase [K04456; EC 2.7.11.1]
* AKT2 (117091956): RAC-beta serine/threonine-protein kinase isoform X1 [K04456; EC 2.7.11.1]
* AKT3 (117076331): RAC-gamma serine/threonine-protein kinase isoform X1 [K04456; EC 2.7.11.1]
* PDE3B (117081551): cGMP-inhibited 3',5'-cyclic phosphodiesterase B isoform X1 [K13296; EC 3.1.4.17]
* GCG (117094944): glucagon [K05259]
* GCGR (117066839): glucagon receptor isoform X1 [K04583]
* 117068997: neuroendocrine secretory protein 55 [K04632]
* 117069000: guanine nucleotide-binding protein G(s) subunit alpha isoform X1 [K04632]
* ADCY2 (117064735): adenylate cyclase type 2 isoform X1 [K08042; EC 4.6.1.1]
* PRKACG (117098498): cAMP-dependent protein kinase catalytic subunit gamma [K04345; EC 2.7.11.11]
* PRKACB (117092158): cAMP-dependent protein kinase catalytic subunit beta isoform X1 [K04345; EC 2.7.11.11]
* PRKACA (117074523): cAMP-dependent protein kinase catalytic subunit alpha isoform X1 [K04345; EC 2.7.11.11]
* CREB1 (117094598): cyclic AMP-responsive element-binding protein 1 isoform X1 [K05870]
* ATF2 (117094833): cyclic AMP-dependent transcription factor ATF-2 isoform X1 [K04450]
* ATF4 (117096463): cyclic AMP-dependent transcription factor ATF-4 [K04374]
* CREB3L1 (117079895): cyclic AMP-responsive element-binding protein 3-like protein 1 [K09048]
* CREB3 (117099006): cyclic AMP-responsive element-binding protein 3 [K09048]
* CREB3L2 (117073578): cyclic AMP-responsive element-binding protein 3-like protein 2 [K09048]
* CREB3L3 (117075642): cyclic AMP-responsive element-binding protein 3-like protein 3 isoform X1 [K09048]
* CREB5 (117072944): cyclic AMP-responsive element-binding protein 5 isoform X1 [K09047]
* PPP4R3C (117078272): LOW QUALITY PROTEIN: protein PPP4R3C [K17491]
* PPP4R3A (117071535): serine/threonine-protein phosphatase 4 regulatory subunit 3A isoform X1 [K17491]
* PPP4R3B (117099663): serine/threonine-protein phosphatase 4 regulatory subunit 3B isoform X1 [K17491]
* PPP4C (117087616): serine/threonine-protein phosphatase 4 catalytic subunit isoform X1 [K15423; EC 3.1.3.16]
* 117097521: LOW QUALITY PROTEIN: serine/threonine-protein phosphatase 4 catalytic subunit-like [K15423; EC 3.1.3.16]
* CRTC2 (117065177): LOW QUALITY PROTEIN: CREB-regulated transcription coactivator 2 [K16333]
* EP300 (117096425): histone acetyltransferase p300 isoform X1 [K04498; EC 2.3.1.48]
* CREBBP (117097726): CREB-binding protein isoform X1 [K04498; EC 2.3.1.48]
* PPARGC1A (117085214): peroxisome proliferator-activated receptor gamma coactivator 1-alpha isoform X1 [K07202]
* SIK1 (117095852): serine/threonine-protein kinase SIK1 [K19008; EC 2.7.11.1]
* GNAQ (117098435): guanine nucleotide-binding protein G(q) subunit alpha isoform X1 [K04634]
* PLCB2 (117070870): 1-phosphatidylinositol 4,5-bisphosphate phosphodiesterase beta-2 isoform X1 [K05858; EC 3.1.4.11]
* PLCB3 (117080608): 1-phosphatidylinositol 4,5-bisphosphate phosphodiesterase beta-3 [K05858; EC 3.1.4.11]
* PLCB4 (117068469): 1-phosphatidylinositol 4,5-bisphosphate phosphodiesterase beta-4 isoform X1 [K05858; EC 3.1.4.11]
* PLCB1 (117068471): 1-phosphatidylinositol 4,5-bisphosphate phosphodiesterase beta-1 isoform X1 [K05858; EC 3.1.4.11]
* ITPR1 (117083173): inositol 1,4,5-trisphosphate receptor type 1 isoform X1 [K04958]
* ITPR2 (117090367): inositol 1,4,5-trisphosphate receptor type 2 isoform X1 [K04959]
* ITPR3 (117087057): inositol 1,4,5-trisphosphate receptor type 3 [K04960]
* PPP3CA (117064180): serine/threonine-protein phosphatase 2B catalytic subunit alpha isoform isoform X1 [K04348; EC 3.1.3.16]
* PPP3CB (117082599): serine/threonine-protein phosphatase 2B catalytic subunit beta isoform isoform X1 [K04348; EC 3.1.3.16]
* PPP3CC (117093193): serine/threonine-protein phosphatase 2B catalytic subunit gamma isoform isoform X1 [K04348; EC 3.1.3.16]
* PPP3R2 (117098896): calcineurin subunit B type 2 [K06268]
* PPP3R1 (117099768): calcineurin subunit B type 1 isoform X1 [K06268]
* CAMK2G (117081990): calcium/calmodulin-dependent protein kinase type II subunit gamma isoform X1 [K04515; EC 2.7.11.17]
* CAMK2B (117073301): calcium/calmodulin-dependent protein kinase type II subunit beta isoform X1 [K04515; EC 2.7.11.17]
* CAMK2A (117065600): calcium/calmodulin-dependent protein kinase type II subunit alpha isoform X1 [K04515; EC 2.7.11.17]
* CAMK2D (117085812): calcium/calmodulin-dependent protein kinase type II subunit delta isoform X1 [K04515; EC 2.7.11.17]
* FOXO1 (117097036): forkhead box protein O1 isoform X1 [K07201]
* SIRT1 (117082466): NAD-dependent protein deacetylase sirtuin-1 isoform X1 [K11411; EC 2.3.1.286]
* PPARA (117096318): peroxisome proliferator-activated receptor alpha isoform X1 [K07294]
* PRMT1 (117091592): protein arginine N-methyltransferase 1 isoform X1 [K11434; EC 2.1.1.319]
* G6PC3 (117066897): glucose-6-phosphatase 3 isoform X1 [K01084; EC 3.1.3.9]
* G6PC1 (117066932): glucose-6-phosphatase isoform X1 [K01084; EC 3.1.3.9]
* G6PC2 (117094898): glucose-6-phosphatase 2 isoform X1 [K01084; EC 3.1.3.9]
* PCK1 (117068976): phosphoenolpyruvate carboxykinase, cytosolic [GTP] [K01596; EC 4.1.1.32]
* PCK2 (117069918): phosphoenolpyruvate carboxykinase [GTP], mitochondrial isoform X1 [K01596; EC 4.1.1.32]
* CPT1A (117081475): carnitine O-palmitoyltransferase 1, liver isoform [K08765; EC 2.3.1.21]
* CPT1B (117096247): carnitine O-palmitoyltransferase 1, muscle isoform [K19523; EC 2.3.1.21]
* CPT1C (117091589): carnitine O-palmitoyltransferase 1, brain isoform isoform X1 [K19524; EC 2.3.1.21]
* GYS2 (117090404): glycogen [starch] synthase, liver [K00693; EC 2.4.1.11]
* GYS1 (117091538): glycogen [starch] synthase, muscle isoform X1 [K00693; EC 2.4.1.11]
* PHKA2 (117078452): LOW QUALITY PROTEIN: phosphorylase b kinase regulatory subunit alpha, liver isoform [K07190]
* PHKB (117087742): phosphorylase b kinase regulatory subunit beta isoform X1 [K07190]
* 117077363: phosphorylase kinase alpha/beta subunit [K07190]
* PHKG2 (117087666): phosphorylase b kinase gamma catalytic chain, liver/testis isoform isoform X1 [K00871; EC 2.7.11.19]
* 117073532: phosphorylase b kinase gamma catalytic chain, skeletal muscle/heart isoform isoform X1 [K00871; EC 2.7.11.19]
* 117083595: phosphorylase b kinase gamma catalytic chain, skeletal muscle/heart isoform isoform X1 [K00871; EC 2.7.11.19]
* 117069878: calmodulin-1-like [K02183]
* 117079553: calmodulin-1-like [K02183]
* CALML4 (117070455): LOW QUALITY PROTEIN: calmodulin-like protein 4 [K02183]
* 117070827: calmodulin-1 [K02183]
* CALM2 (117062348): calmodulin-2 [K02183]
* CALM1 (117071553): calmodulin-1 [K02183]
* CALM3 (117091446): calmodulin-3 [K02183]
* CALML3 (117082197): calmodulin-like protein 3 [K02183]
* CALML5 (117082198): calmodulin-like protein 5 [K02183]
* CALML6 (117093967): calmodulin-like protein 6 isoform X1 [K02183]
* 117095064: calmodulin-1-like [K02183]
* PYGL (117069659): glycogen phosphorylase, liver form [K00688; EC 2.4.1.1]
* PYGM (117081421): glycogen phosphorylase, muscle form [K00688; EC 2.4.1.1]
* PYGB (117068347): glycogen phosphorylase, brain form [K00688; EC 2.4.1.1]
* PFKFB1 (117078254): 6-phosphofructo-2-kinase/fructose-2, 6-bisphosphatase 1 isoform X1 [K19028; EC 2.7.1.105, 3.1.3.46]
* PRKAA2 (117091972): 5'-AMP-activated protein kinase catalytic subunit alpha-2 [K07198; EC 2.7.11.31]
* PRKAA1 (117065053): 5'-AMP-activated protein kinase catalytic subunit alpha-1 isoform X1 [K07198; EC 2.7.11.31]
* PRKAB1 (117089314): 5'-AMP-activated protein kinase subunit beta-1 isoform X1 [K07199]
* PRKAB2 (117075492): 5'-AMP-activated protein kinase subunit beta-2 isoform X1 [K07199]
* PRKAG1 (117090183): 5'-AMP-activated protein kinase subunit gamma-1 isoform X1 [K07200]
* PRKAG2 (117073087): 5'-AMP-activated protein kinase subunit gamma-2 isoform X1 [K07200]
* PRKAG3 (117094511): 5'-AMP-activated protein kinase subunit gamma-3 isoform X1 [K07200]
* ACACA (117067361): acetyl-CoA carboxylase 1 isoform X1 [K11262; EC 6.4.1.2, 6.3.4.14, 2.1.3.15]
* ACACB (117089443): LOW QUALITY PROTEIN: acetyl-CoA carboxylase 2 [K01946; EC 6.4.1.2, 6.3.4.14, 2.1.3.15]
* SLC2A1 (117092745): solute carrier family 2, facilitated glucose transporter member 1 [K07299]
* SLC2A2 (117083729): solute carrier family 2, facilitated glucose transporter member 2 isoform X1 [K07593]
* GCK (117073299): hexokinase-4 [K12407; EC 2.7.1.2]
* FBP1 (117062703): fructose-1,6-bisphosphatase 1 isoform X1 [K03841; EC 3.1.3.11]
* FBP2 (117062718): fructose-1,6-bisphosphatase isozyme 2 [K03841; EC 3.1.3.11]
* PFKM (117090211): ATP-dependent 6-phosphofructokinase, muscle type isoform X1 [K00850; EC 2.7.1.11]
* PFKP (117082618): ATP-dependent 6-phosphofructokinase, platelet type isoform X1 [K00850; EC 2.7.1.11]
* PFKL (117094182): ATP-dependent 6-phosphofructokinase, liver type [K00850; EC 2.7.1.11]
* PGAM1 (117069056): phosphoglycerate mutase 1 [K01834; EC 5.4.2.11]
* PGAM2 (117073291): phosphoglycerate mutase 2 [K01834; EC 5.4.2.11]
* 117095152: phosphoglycerate mutase 1-like [K01834; EC 5.4.2.11]
* PKM (117070409): pyruvate kinase PKM isoform X1 [K00873; EC 2.7.1.40]
* PDHA1 (117078518): pyruvate dehydrogenase E1 component subunit alpha, somatic form, mitochondrial [K00161; EC 1.2.4.1]
* PDHA2 (117086397): pyruvate dehydrogenase E1 component subunit alpha, testis-specific form, mitochondrial [K00161; EC 1.2.4.1]
* PDHB (117083059): pyruvate dehydrogenase E1 component subunit beta, mitochondrial [K00162; EC 1.2.4.1]
* LDHAL6B (117070580): L-lactate dehydrogenase A-like 6B [K00016; EC 1.1.1.27]
* LDHAL6A (117079830): LOW QUALITY PROTEIN: L-lactate dehydrogenase A-like 6A [K00016; EC 1.1.1.27]
* 117070781: L-lactate dehydrogenase A chain-like isoform X1 [K00016; EC 1.1.1.27]
* 117098429: L-lactate dehydrogenase B chain [K00016; EC 1.1.1.27]
* 117071570: L-lactate dehydrogenase B chain-like [K00016; EC 1.1.1.27]
* LDHB (117090401): L-lactate dehydrogenase B chain [K00016; EC 1.1.1.27]
* LDHC (117081626): L-lactate dehydrogenase C chain [K00016; EC 1.1.1.27]
* LDHA (117081627): L-lactate dehydrogenase A chain isoform X1 [K00016; EC 1.1.1.27]
* 117083627: L-lactate dehydrogenase B chain-like [K00016; EC 1.1.1.27]
* 117076309: L-lactate dehydrogenase A chain-like [K00016; EC 1.1.1.27]
* 117076842: LOW QUALITY PROTEIN: L-lactate dehydrogenase A chain-like [K00016; EC 1.1.1.27]

## Compounds on the reference map, across all species
Pyruvate; Acetyl-CoA; 2-Oxoglutarate; D-Glucose; Oxaloacetate; Acyl-CoA; Succinate; Phosphoenolpyruvate; Calcium cation; Malonyl-CoA; D-Fructose 6-phosphate; D-Glucose 1-phosphate; Fumarate; (S)-Malate; Citrate; Glycogen; (S)-Lactate; 3-Phospho-D-glycerate; Isocitrate; D-Fructose 1,6-bisphosphate; 3',5'-Cyclic AMP; 2-Phospho-D-glycerate; beta-D-Fructose 2,6-bisphosphate; alpha-D-Glucose 6-phosphate; beta-D-Glucose 6-phosphate; D-myo-Inositol 1,4,5-trisphosphate

## Related pathways
* Glycolysis / Gluconeogenesis; Citrate cycle (TCA cycle); Fatty acid biosynthesis; Oxidative phosphorylation; Calcium signaling pathway; cAMP signaling pathway; FoxO signaling pathway; Insulin signaling pathway
